Lipoprotein biosynthesis (N-acyl transfer) in Massilia eurypsychrophila

Class: Protein modification. Proteins placed by automatic annotation (unreviewed entries).

Member: apolipoprotein N-acyltransferase (EC 2.3.1.269). Genes: lnt (CR105_03345, A0A2G8TKJ9)
  N-terminal S-1,2-diacyl-sn-glyceryl-L-cysteinyl-[lipoprotein] + a glycerophospholipid = N-acyl-S-1,2-diacyl-sn-glyceryl-L-cysteinyl-[lipoprotein] + a 2-acyl-sn-glycero-3-phospholipid + H(+) [RHEA:48228]
